Organism: Lachnotalea glycerini. Proteins placed by automatic annotation (unreviewed entries).

Other members. Genes: CG710_011720 (A0A255IB33)

Pathway: sucrose metabolism (glycan biosynthesis) in Lachnotalea glycerini.
